Benzoate degradation - Streptococcus zhangguiae
KEGG pathway szg00362
Organism: Streptococcus zhangguiae (Prokaryotes > Bacteria > Bacilli > Streptococcus)
Genes are placed on KEGG's reference pathway by orthology. The organism may not use every step.
Only part of this genome's gene assignments is listed here.
Class: Metabolism > Xenobiotics biodegradation and metabolism

[Reactions]
  Catechol => 2-Hydroxymuconate semialdehyde. Catechol + Oxygen <=> 2-Hydroxymuconate semialdehyde (R00816, EC 1.13.11.2). Catalysed by catechol 2,3-dioxygenase: J5M87_02505.
  Acetoacetyl-CoA => Acetyl-CoA. 2 Acetyl-CoA <=> CoA + Acetoacetyl-CoA (R00238, EC 2.3.1.9). Catalysed by acetyl-CoA C-acetyltransferase: J5M87_02375.
  3-Sulfocatechol => 2-Hydroxymuconate. 3-Sulfocatechol + Oxygen + H2O <=> 2-Hydroxymuconate + Sulfite (R07795, EC 1.13.11.2). Catalysed by catechol 2,3-dioxygenase: J5M87_02505.
